AGORA2 Bifidobacterium pseudocatenulatum ERR1022356: Heme synthesis
Organism: Bifidobacterium pseudocatenulatum ERR1022356
7 reactions and 1 gene.

1. Ferrochelatase, Cytosol
   Fe2+ + Protoporphyrin → 2 H+ + Protoheme  (cytosol)

2. glutamate-1-semialdehyde aminotransferase, EC 5.4.3.8
   L-Glutamate 1-semialdehyde ⇌ 5-Amino-4-oxopentanoate  (cytosol)

3. Porphobilinogen Synthase, EC 4.2.1.24
   2 5-Amino-4-oxopentanoate → 2 H2O + H+ + Porphobilinogen  (cytosol)

4. Hydroxymethylbilane Synthase, EC 2.5.1.61, 4.3.1.8
   H2O + 4 Porphobilinogen → Hydroxymethylbilane + 4 Ammonium  (cytosol)

5. Uroporphyrinogen-Iii Synthase, EC 4.2.1.75
   Hydroxymethylbilane → H2O + Uroporphyrinogen III  (cytosol)

6. Uroporphyrinogen Decarboxylase (Uroporphyrinogen Iii), EC 4.1.1.37
   4 H+ + Uroporphyrinogen III → 4 CO2 + Coproporphyrinogen III  (cytosol)

7. Coproporphyrinogen Oxidase (O2 Required), EC 1.3.3.3
   Coproporphyrinogen III + 2 H+ + O2 → 2 CO2 + 2 H2O + Protoporphyrinogen IX  (cytosol)
   Genes: ERR1022356.contigs.RAST.CDS.1127